Organism: Homo sapiens
Evidence: text mining, prediction, high-throughput screens or automatic expansion of pathway diagrams; not curated as such by hand

Text-mined or predicted regulation:
- Transcription factors without a cited paper, each regulates transcription of [this gene product]: BRF2 [ReMap, DoRothEA confidence D]; CTCF, E2F4, EGR1, ETS1, MITF, STAT1 [PAZAR, DoRothEA confidence D]

Target: ZNF330
Identifier: Q9Y3S2
Protein name: Nucleolar atypical zinc finger